# Lipid metabolism > lipid degradation > fatty acid degradation > glyoxylate cycle > isocitrate lyase

Organism: Medicago truncatula
Source: MapMan bin assignment (PLAZA 5.0)

Genes assigned to this bin (1):
- Medtr4g046757

Identifier: 5.7.3.6.3
Parent bin: Lipid metabolism > lipid degradation > fatty acid degradation > glyoxylate cycle
